# Inositol phosphate metabolism - Corynebacterium aurimucosum
KEGG pathway car00562
Organism: Corynebacterium aurimucosum (Prokaryotes > Bacteria > Actinomycetota > Corynebacterium)
Projected from a reference pathway through KEGG orthologs, so not all of it need apply to this organism.
Class: Metabolism > Carbohydrate metabolism

## Reactions
- 1D-myo-Inositol 3-phosphate => myo-Inositol. 1D-myo-Inositol 3-phosphate + H2O <=> myo-Inositol + Orthophosphate (R01187, EC 3.1.3.25). Catalysed by myo-inositol-1(or 4)-monophosphatase: impA (cauri_1618).
- Inositol 1-phosphate => myo-Inositol. Inositol 1-phosphate + H2O <=> myo-Inositol + Orthophosphate (R01185, EC 3.1.3.25). Catalysed by myo-inositol-1(or 4)-monophosphatase: impA.
- 3-Oxopropanoate => Acetyl-CoA. 3-Oxopropanoate + CoA + NAD+ <=> Acetyl-CoA + CO2 + NADH + H+ (R00705, EC 1.2.1.18, 1.2.1.27). Catalysed by malonate-semialdehyde dehydrogenase (acetylating) / methylmalonate-semialdehyde dehydrogenase: mmsA (cauri_0878).
- 3-Oxopropanoate => Acetyl-CoA. 3-Oxopropanoate + CoA + NADP+ <=> Acetyl-CoA + CO2 + NADPH + H+ (R00706, EC 1.2.1.18). Catalysed by malonate-semialdehyde dehydrogenase (acetylating) / methylmalonate-semialdehyde dehydrogenase: mmsA.
- Glycerone phosphate => D-Glyceraldehyde 3-phosphate. D-Glyceraldehyde 3-phosphate <=> Glycerone phosphate (R01015, EC 5.3.1.1). Catalysed by triosephosphate isomerase (TIM): tpi (cauri_1202).
- 1D-myo-Inositol 3-phosphate => 1-Phosphatidyl-1D-myo-inositol 3-phosphate. 1D-myo-Inositol 3-phosphate + CDP-diacylglycerol <=> 1-Phosphatidyl-1D-myo-inositol 3-phosphate + CMP (R13328, EC 2.7.8.-). Catalysed by phosphatidylinositol phosphate synthase: pgsA1 (cauri_1430).
- myo-Inositol 4-phosphate => myo-Inositol. myo-Inositol 4-phosphate + H2O <=> myo-Inositol + Orthophosphate (R01186, EC 3.1.3.25). Catalysed by myo-inositol-1(or 4)-monophosphatase: impA.
